Organism: Rhizobium metallidurans. Proteins placed by automatic annotation (unreviewed entries).

Sub-pathway: (R)-pantoate from 3-methyl-2-oxobutanoate
Step 1 of 2: 3-methyl-2-oxobutanoate hydroxymethyltransferase (EC 2.1.2.11). Genes: panB (GGQ67_000345, A0A7W6G9B2)
  (6R)-5,10-methylene-5,6,7,8-tetrahydrofolate + 3-methyl-2-oxobutanoate + H2O = 2-dehydropantoate + (6S)-5,6,7,8-tetrahydrofolate [RHEA:11824]
Step 2 of 2: 2-dehydropantoate 2-reductase (EC 1.1.1.169). Genes: GGQ67_000585 (A0A7W6G9I6), GGQ67_001746 (A0A7W6GAL8)
  (R)-pantoate + NADP(+) = 2-dehydropantoate + NADPH + H(+) [RHEA:16233]

Sub-pathway: (R)-pantothenate from (R)-pantoate and beta-alanine
Step 1 of 1: pantoate--beta-alanine ligase (AMP-forming) (EC 6.3.2.1). Genes: panC (GGQ67_000346, A0A7W6CKI8)
  (R)-pantoate + beta-alanine + ATP = (R)-pantothenate + AMP + diphosphate + H(+) [RHEA:10912]

Pathway: (R)-pantothenate biosynthesis (cofactor biosynthesis) in Rhizobium metallidurans.
